Organism: Spirodela polyrhiza
Source: MapMan bin assignment (PLAZA 5.0)

Genes assigned to this bin (1):
- Spipo22G0023700

MapMan bin: Photosynthesis > photophosphorylation > photosystem II > photosynthetic acclimation > regulatory acetylation > lysine acetyltransferase (NSI)
Identifier: 1.1.1.5.2.1
Parent bin: Photosynthesis > photophosphorylation > photosystem II > photosynthetic acclimation > regulatory acetylation
